L-leucine biosynthesis in Ralstonia insidiosa

Class: Amino-acid biosynthesis. Proteins placed by automatic annotation (unreviewed entries).

Sub-pathway: L-leucine from 3-methyl-2-oxobutanoate
Step 1 of 4: 2-isopropylmalate synthase (EC 2.3.3.13). Genes: leuA (A9Y76_05020, A0A191ZUV1), leuA (A9Y76_23795, A0A192A4W2)
  3-methyl-2-oxobutanoate + acetyl-CoA + H2O = (2S)-2-isopropylmalate + CoA + H(+) [RHEA:21524]
Step 2 of 4: 3-isopropylmalate dehydratase (EC 4.2.1.33). Genes: leuD (A9Y76_05440, A0A191ZV31), leuC (A9Y76_05435, A0A192A1S7), leuD (A9Y76_22045, A0A192A404), A9Y76_22040 (A0A192A489), A9Y76_24415 (A0A192A570), leuD (A9Y76_24420, A0A192A5V5)
  (2R,3S)-3-isopropylmalate = (2S)-2-isopropylmalate [RHEA:32287]
Step 3 of 4: 3-isopropylmalate dehydrogenase (EC 1.1.1.85). Genes: leuB (A9Y76_05445, A0A191ZV28)
  (2R,3S)-3-isopropylmalate + NAD(+) = 4-methyl-2-oxopentanoate + CO2 + NADH [RHEA:32271]
Step 4 of 4: branched-chain-amino-acid transaminase (EC 2.6.1.42). Genes: A9Y76_18850 (A0A192A2N3)
  L-leucine + 2-oxoglutarate = 4-methyl-2-oxopentanoate + L-glutamate [RHEA:18321]
  L-valine + 2-oxoglutarate = 3-methyl-2-oxobutanoate + L-glutamate [RHEA:24813]
  L-isoleucine + 2-oxoglutarate = (S)-3-methyl-2-oxopentanoate + L-glutamate [RHEA:24801]
